1,4-dihydroxy-2-naphthoate biosynthesis in Biomaibacter acetigenes

Class: Quinol/quinone metabolism. Proteins placed by automatic annotation (unreviewed entries).

Other members. Genes: menC (D2962_04840, A0A3G2R3E5)
